Organism: Duganella flavida. Proteins placed by automatic annotation (unreviewed entries).

Sub-pathway: glutathione from L-cysteine and L-glutamate
Step 1 of 2: glutamate--cysteine ligase (EC 6.3.2.2). Genes: gshA (GTP46_10115, A0A6L8K654)
  L-cysteine + L-glutamate + ATP = gamma-L-glutamyl-L-cysteine + ADP + phosphate + H(+) [RHEA:13285]
Step 2 of 2: glutathione synthase (EC 6.3.2.3). Genes: gshB (GTP46_02345, A0A6L8K6G7)
  gamma-L-glutamyl-L-cysteine + glycine + ATP = glutathione + ADP + phosphate + H(+) [RHEA:13557]

Pathway: glutathione biosynthesis (sulfur metabolism) in Duganella flavida.
